Biotin biosynthesis in Thermus thermophilus HB27

Class: Cofactor biosynthesis. Proteins placed by automatic annotation (unreviewed entries).

Member: 8-amino-7-oxononanoate synthase (EC 2.3.1.47). Genes: TT_C1219 (Q72IB3)
  6-carboxyhexanoyl-[ACP] + L-alanine + H(+) = (8S)-8-amino-7-oxononanoate + holo-[ACP] + CO2 [RHEA:42288]
